Organism: Lactuca sativa
Source: MapMan bin assignment (PLAZA 5.0)

Genes assigned to this bin (1):
- Lsat_1_v5_gn_5_148881

MapMan bin: Multi-process regulation > circadian clock system > circadian clock regulator (TIC)
Identifier: 27.1.7
Parent bin: Multi-process regulation > circadian clock system
